Acetyl-CoA biosynthesis in Pseudomonas karstica

Class: Metabolic intermediate biosynthesis. Proteins placed by automatic annotation (unreviewed entries).

Sub-pathway: acetyl-CoA from acetate
Step 2 of 2: phosphate acetyltransferase (EC 2.3.1.8). Genes: GIR22_12695 (A0A7X2UXQ5)
  acetyl-CoA + phosphate = acetyl phosphate + CoA [RHEA:19521]
